451644.16 (emmamglass/ProbioticsAndWomensHealth): Naphthalene degradation
Organism: Mycolicibacterium senegalense
11 reactions and 34 genes.
The model file names no subsystems; reactions are grouped by the subsystem or pathway that their identifiers have in BiGG, VMH, KEGG or MetaCyc, so a group may be only a fragment of its pathway.
Identifiers like mft:XA26_33660 are KEGG genes, often of other species, which seem to stand in for this genome's matching genes.

reaction | equation | compartment | EC | gene rule | PMID
rxn31891_c: Alcohol:Nad+ Oxidoreductase | (2-Naphthyl)methanol + NAD <=> 2-Naphthaldehyde + NADH + H+ | cytosol | 1.1.1.1 | mft:XA26_33660 or bts:Btus_1061 or msm:MSMEG_2048 or myv:G155_05085 or bxe:Bxe_B2518 or hya:HY04AAS1_1631 or reh:H16_B0517 or msm:MSMEG_6616 or mfj:MFLOJ_58300 or rav:AAT18_15885 or bxe:Bxe_B2357 or reh:H16_B1699 or alo:CRK58325 or efl:EF62_0496 or msm:MSMEG_0127 or mrh:MycrhN_5192 or mft:XA26_02520 or myv:G155_00805 or msm:MSMEG_1138 or rrz:CS378_05535 or mft:XA26_38970 or ppq:PPSQR21_025320 or msm:MSMEG_3464 or mphl:MPHLCCUG_04232 or nah:F5544_23755 or lbj:LBJ_2359 or mdx:BTO20_12475 or halr:EFA46_010005 | -
rxn04726_c: 1-Hydroxymethylnaphthalene:Nad+ Oxidoreductase | 1-Naphthalenemethanol + NAD <=> 1-Naphthaldehyde + NADH + H+ | cytosol | 1.1.1.1 | mft:XA26_33660 or bts:Btus_1061 or msm:MSMEG_2048 or myv:G155_05085 or bxe:Bxe_B2518 or hya:HY04AAS1_1631 or reh:H16_B0517 or msm:MSMEG_6616 or mfj:MFLOJ_58300 or rav:AAT18_15885 or bxe:Bxe_B2357 or reh:H16_B1699 or alo:CRK58325 or efl:EF62_0496 or msm:MSMEG_0127 or mrh:MycrhN_5192 or mft:XA26_02520 or myv:G155_00805 or msm:MSMEG_1138 or rrz:CS378_05535 or mft:XA26_38970 or ppq:PPSQR21_025320 or msm:MSMEG_3464 or mphl:MPHLCCUG_04232 or nah:F5544_23755 or lbj:LBJ_2359 or mdx:BTO20_12475 or halr:EFA46_010005 | -
rxn04748_c: Salicylate,Nadh:Oxygen Oxidoreductase (1-Hydroxylating,Decarboxylating) | m-Cresotic acid + NADH + O2 + 2 H+ => H2O + NAD + CO2 + 4-Methylcatechol | cytosol | 1.14.13.1 | oto:ADJ79_11250 or mdx:BTO20_12830 or sast:CD934_06710 or mprt:ET475_03595 or boh:AKI39_07430 | -
rxn04724_c: Salicylate,Nadh:Oxygen Oxidoreductase (1-Hydroxylating,Decarboxylating) | 3-Methylsalicylate + NADH + O2 + 2 H+ => H2O + NAD + CO2 + 3-Methylcatechol | cytosol | 1.14.13.1 | oto:ADJ79_11250 or mdx:BTO20_12830 or sast:CD934_06710 or mprt:ET475_03595 or boh:AKI39_07430 | -
rxn04745_c: Salicylate,Nadh:Oxygen Oxidoreductase (1-Hydroxylating,Decarboxylating) | 4-Hydroxymethylsalicylate + NADH + O2 + 2 H+ => 4-Hydroxymethylcatechol + H2O + NAD + CO2 | cytosol | 1.14.13.1 | oto:ADJ79_11250 or mdx:BTO20_12830 or sast:CD934_06710 or mprt:ET475_03595 or boh:AKI39_07430 | -
rxn04746_c: naphthalene,NADH:oxygen oxidoreductase (1,2-hydroxylating) | 2-Methylnaphthalene + NADH + O2 + H+ => cis-1,2-Dihydroxy-1,2-dihydro-7-methylnaphthalene + NAD | cytosol | 1.14.12.12 | azo:azo2517 | -
rxn04718_c: naphthalene,NADH:oxygen oxidoreductase (1,2-hydroxylating) | 1-Methylnaphthalene + NADH + O2 + H+ => cis-1,2-Dihydroxy-1,2-dihydro-8-methylnaphthalene + NAD | cytosol | 1.14.12.12 | azo:azo2517 | -
rxn04739_c: naphthalene,NADH:oxygen oxidoreductase (1,2-hydroxylating) | NADH + O2 + H+ + (2-Naphthyl)methanol => cis-1,2-Dihydroxy-1,2-dihydro-7-hydroxymethylnaphthalene + NAD | cytosol | 1.14.12.12 | azo:azo2517 | -
rxn07524_c: Salicylate,Nadph:Oxygen Oxidoreductase (5-Hydroxylating) | NADPH + O2 + H+ + SALC => Gentisate + H2O + NADP | cytosol | 1.14.13.- | azo:azo2517 | -
rxn07523_c: rxn07523 | NADH + O2 + H+ + SALC => H2O + NAD + Gentisate | cytosol | 1.14.13.-, 1.14.13.172 | azo:azo2517 | -
rxn02125_c: naphthalene,NADH:oxygen oxidoreductase (1,2-hydroxylating) | Naphthalene + NADH + O2 + H+ => cis-1,2-Dihydronaphthalene-1,2-diol + NAD | cytosol | 1.14.12.12 | azo:azo2517 | -

Genes: mft:XA26_33660, bts:Btus_1061, msm:MSMEG_2048, myv:G155_05085, bxe:Bxe_B2518, hya:HY04AAS1_1631, reh:H16_B0517, msm:MSMEG_6616, mfj:MFLOJ_58300, rav:AAT18_15885, bxe:Bxe_B2357, reh:H16_B1699, alo:CRK58325, efl:EF62_0496, msm:MSMEG_0127, mrh:MycrhN_5192, mft:XA26_02520, myv:G155_00805, msm:MSMEG_1138, rrz:CS378_05535, mft:XA26_38970, ppq:PPSQR21_025320, msm:MSMEG_3464, mphl:MPHLCCUG_04232, nah:F5544_23755, lbj:LBJ_2359, mdx:BTO20_12475, halr:EFA46_010005, oto:ADJ79_11250, mdx:BTO20_12830, sast:CD934_06710, mprt:ET475_03595, boh:AKI39_07430, azo:azo2517